Organism: Mus musculus
Source: Rat Genome Database disease ontology annotations
Evidence codes: ISO sequence orthology

Genes annotated directly (2):
- Tlr4 (toll-like receptor 4): ISO PMID:25046957
- Tlr2 (toll-like receptor 2): ISO PMID:25046957

Disease: uric acid nephrolithiasis
A nephrolithiasis that is characterized by stones composed predominantly uric acid.
Identifier: DOID:580
Synonyms: acute urate nephropathy; urate nephropathy; uric acid nephropathy; uric acid urolithiasis
Parent terms: is a nephrolithiasis
